One subsystem of Gut microbiome atlas model msp_0914, a genome-scale metabolic model of unclassified Ruminococcaceae (metagenomic species pangenome msp_0914): 8 reactions.
The model file names no subsystems; reactions are grouped by the subsystem or pathway that their identifiers have in BiGG, VMH, KEGG or MetaCyc, so a group may be only a fragment of its pathway.

1. Taurocholate amidohydrolase, EC 3.5.1.24
   H2O + Taurocholate <=> Taurine + Cholate  (cytosol)

2. chenodeoxycholoyltaurine amidohydrolase, EC 3.5.1.24, 3.5.1.74
   H2O + Taurochenodeoxycholate <=> Taurine + Chenodiol  (cytosol)

3. Glycochenodeoxycholate amidohydrolase, EC 3.5.1.24
   H2O + Glycochenodeoxycholate <=> Glycine + Chenodiol  (cytosol)

4. Glycocholate amidohydrolase, EC 3.5.1.24
   H2O + Glycocholate <=> Glycine + Cholate  (cytosol)

5. 3alpha,7alpha-Dihydroxy-5beta-cholestane:NAD+ oxidoreductase, EC 1.1.1.50, 1.1.1.53
   NADH + H+ + 7alpha-Hydroxy-5beta-cholestan-3-one => NAD + 5beta-Cholestane-3alpha,7alpha-diol  (cytosol)

6. 3alpha,7alpha-Dihydroxy-5beta-cholestane:NADP+ oxidoreductase, EC 1.1.1.50, 1.1.1.53
   NADPH + H+ + 7alpha-Hydroxy-5beta-cholestan-3-one => NADP + 5beta-Cholestane-3alpha,7alpha-diol  (cytosol)

7. 3alpha,7alpha,12alpha-Trihydroxy-5beta-cholestane:NAD+, EC 1.1.1.50, 1.1.1.53
   NADH + H+ + 7alpha,12alpha-Dihydroxy-5beta-cholestan-3-one => NAD + 3alpha,7alpha,12alpha-Trihydroxycoprostane  (cytosol)

8. 3alpha,7alpha,12alpha-Trihydroxy-5beta-cholestane:NADP+, EC 1.1.1.50, 1.1.1.53
   NADPH + H+ + 7alpha,12alpha-Dihydroxy-5beta-cholestan-3-one => NADP + 3alpha,7alpha,12alpha-Trihydroxycoprostane  (cytosol)

Subsystem: Primary bile acid biosynthesis